Organism: Brucella thiophenivorans. Proteins placed by automatic annotation (unreviewed entries).

Member: tRNA (guanine(46)-N(7))-methyltransferase (EC 2.1.1.33). Genes: trmB (CEV31_1186, A0A256FYC8)
  guanosine(46) in tRNA + S-adenosyl-L-methionine = N(7)-methylguanosine(46) in tRNA + S-adenosyl-L-homocysteine [RHEA:42708]

Pathway: N(7)-methylguanine-tRNA biosynthesis (trna modification) in Brucella thiophenivorans.
